Glycerol degradation via glycerol kinase pathway in Acidiphilium multivorum AIU301

Class: Polyol metabolism. Proteins placed by automatic annotation (unreviewed entries).

Sub-pathway: sn-glycerol 3-phosphate from glycerol
Step 1 of 1: glycerol kinase (EC 2.7.1.30). Genes: glpK (ACMV_27110, F0J3B2)
  glycerol + ATP = sn-glycerol 3-phosphate + ADP + H(+) [RHEA:21644]
